Path2Models BMID000000141889: Biosynthesis of unsaturated fatty acids
Organism: Leishmania braziliensis MHOM/BR/75/M2904
9 reactions and 14 genes.
The model assigns no subsystems; reactions are grouped by the KEGG pathway of their KEGG reaction, so a group may be only a fragment of its pathway. Arrows are two-way because the pipeline did not curate directions.

- CO(2) + 3-Oxostearoyl-[acp] + holo-[acyl-carrier protein] <=> carboxyacetyl-[acyl-carrier protein] + palmitoyl-[acyl-carrier protein] in the intracellular. R07762 (EC 2.3.1.179, 2.3.1.199, 2.3.1.41), encoded by LBRM_33_3000.
- H(+) + 3-Oxostearoyl-[acp] + NADPH <=> 3-Hydroxyoctadecanoyl-[acp] + NADP(+) in the intracellular. R07763 (EC 1.1.1.100), encoded by LBRM_27_2650 or LBRM_20_0090.
- H2O + (2E)-Octadecenoyl-[acp] <=> 3-Hydroxyoctadecanoyl-[acp] in the intracellular. R07764 (EC 4.2.1.134), encoded by LBRM_05_0270.
- H(+) + 3-oxooctadecanoyl-CoA(4-) + NADPH <=> 3-hydroxyoctadecanoyl-CoA(4-) + NADP(+) in the intracellular. R07759 (EC 1.1.1.-, 1.1.1.211, 1.1.1.330), encoded by LBRM_20_0090 or LBRM_27_2650.
- H2O + trans-2-octadecenoyl-CoA(4-) <=> 3-hydroxyoctadecanoyl-CoA(4-) in the intracellular. R07760 (EC 4.2.1.-, 4.2.1.134, 4.2.1.17, 4.2.1.74), encoded by LBRM_05_0270.
- H(+) + NADH(2-) + (2E)-Octadecenoyl-[acp] <=> Octadecanoyl-[acyl-carrier protein] + NAD(+) in the intracellular. R07765 (EC 1.3.1.93), encoded by LBRM_20_0540 or LBRM_21_1500.
- Oleoyl-[acyl-carrier protein] + 2 H2O + an oxidized electron acceptor <=> Octadecanoyl-[acyl-carrier protein] + AH2 + dioxygen in the intracellular. Acyl-[acyl-carrier-protein],hydrogen-donor:oxygen oxidoreductase (EC 1.14.19.2), encoded by LBRM_11_0330 or LBRM_24_2330.
- 2 H(+) + 2 ferrocytochrome b5 + stearoyl-CoA(4-) + dioxygen <=> 2 ferricytochrome b5 + 2 H2O + oleoyl-CoA(4-) in the intracellular. steroyl-CoA,hydrogen-donor:oxygen oxidoreductase (EC 1.14.19.1), encoded by LBRM_11_0330 or LBRM_24_2330.
- H2O + palmitoyl-CoA <=> H(+) + palmitate + CoA in the intracellular. Palmitoyl-CoA hydrolase (EC 3.1.2.2, 3.1.2.22), encoded by LBRM_01_0520 or LBRM_01_0540 or LBRM_01_0550 or LBRM_01_0560 or LBRM_03_0240 or LBRM_13_0240.